# Styrene degradation - Streptomyces huasconensis
KEGG pathway shk00643
Organism: Streptomyces huasconensis (Prokaryotes > Bacteria > Actinomycetota > Streptomyces)
Derived from the reference map by orthology, which does not show that the pathway is active here.
Class: Metabolism > Xenobiotics biodegradation and metabolism

Reactions
* Homogentisate => 4-Maleylacetoacetate. Homogentisate + Oxygen <=> 4-Maleylacetoacetate (R02519, EC 1.13.11.5). Catalysed by homogentisate 1,2-dioxygenase: hmgA (J2N69_06810).
* 4-Fumarylacetoacetate => Fumarate + Acetoacetate. Acetoacetate + Fumarate <=> 4-Fumarylacetoacetate + H2O (R01364, EC 3.7.1.2). Catalysed by fumarylacetoacetase: fahA (J2N69_21670).
* Acrylamide => Acrylic acid. Acrylic acid + Ammonia <=> Acrylamide + H2O (R05551, EC 3.5.1.4). Catalysed by amidase: J2N69_34005, J2N69_35395.
* 2-Phenylacetamide => Phenylacetic acid. 2-Phenylacetamide + H2O <=> Phenylacetic acid + Ammonia (R02540, EC 3.5.1.4). Catalysed by amidase: J2N69_34005, J2N69_35395.
